A KEGG organism pathway
Organism: Pseudomonas synxantha LBUM223 (Prokaryotes > Bacteria > other Gammaproteobacteria > Pseudomonas)
Genes are placed on KEGG's reference pathway by orthology. The organism may not use every step.

[Genes]
VO64_2220: DNA polymerase III alpha subunit [K02342; EC 2.7.7.7]
VO64_2514: DNA polymerase III epsilon subunit [K02342; EC 2.7.7.7]
VO64_5735: DNA polymerase III epsilon subunit [K02342; EC 2.7.7.7]
VO64_4444: DNA polymerase III alpha subunit [K02337; EC 2.7.7.7]
VO64_4963: DNA polymerase III subunits gamma and tau [K02343; EC 2.7.7.7]
VO64_1545: DNA polymerase III delta prime subunit [K02341; EC 2.7.7.7]
VO64_2278: DNA polymerase III delta subunit [K02340; EC 2.7.7.7]
VO64_4180: DNA polymerase III chi subunit [K02339; EC 2.7.7.7]
VO64_3049: DNA polymerase III beta subunit [K02338; EC 2.7.7.7]
VO64_1202: Replicative DNA helicase [K02314; EC 5.6.2.3]
VO64_3611: Replicative DNA helicase [K02314; EC 5.6.2.3]
VO64_2478: DNA primase [K02316; EC 2.7.7.101]
VO64_2381: Single-stranded DNA-binding protein [K03111]
VO64_5734: Ribonuclease HI [K03469; EC 3.1.26.4]
VO64_4443: Ribonuclease HII [K03470; EC 3.1.26.4]
VO64_3128: DNA polymerase I [K02335; EC 2.7.7.7]
VO64_2595: DNA ligase [K01972; EC 6.5.1.2]
VO64_4956: DNA ligase [K01972; EC 6.5.1.2]

Name of this pathway: DNA replication - Pseudomonas synxantha LBUM223
KEGG pathway pfb03030
Class: Genetic Information Processing > Replication and repair
